A KEGG organism pathway
Organism: Planococcus sp. Y42 (Prokaryotes > Bacteria > Bacilli > Planococcus)
Genes are placed on KEGG's reference pathway by orthology. The organism may not use every step.

[Reactions]
  trans,trans-Farnesyl diphosphate => Presqualene diphosphate. 2 trans,trans-Farnesyl diphosphate <=> Diphosphate + Presqualene diphosphate (R00702, EC 2.5.1.21). Catalysed by farnesyl-diphosphate farnesyltransferase: B0X71_02575.
  Presqualene diphosphate => Squalene. Presqualene diphosphate + NADPH + H+ <=> Diphosphate + Squalene + NADP+ (R02872, EC 2.5.1.21). Catalysed by farnesyl-diphosphate farnesyltransferase: B0X71_02575.

The pathway described above: Sesquiterpenoid and triterpenoid biosynthesis - Planococcus sp. Y42
KEGG pathway pmar00909
Class: Metabolism > Metabolism of terpenoids and polyketides
